A KEGG organism pathway
Organism: Geobacillus thermocatenulatus (Prokaryotes > Bacteria > Bacilli > Geobacillus)
The steps and any description are KEGG's general ones. This genome's genes are matched to them by orthology.

Reactions
  Benzoyl phosphate => Benzoate. Benzoyl phosphate + H2O <=> Benzoate + Orthophosphate (R01421, EC 3.6.1.7). Catalysed by acylphosphatase: GT3921_17165.
  Crotonoyl-CoA => (S)-3-Hydroxybutanoyl-CoA. (S)-3-Hydroxybutanoyl-CoA <=> Crotonoyl-CoA + H2O (R03026, EC 4.2.1.17). Catalysed by enoyl-CoA hydratase: GT3921_09380.
  Benzamide => Benzoate. Benzamide + H2O <=> Benzoate + Ammonia (R05590, EC 3.5.1.4). Catalysed by amidase: GT3921_08175.

Name of this pathway: Aminobenzoate degradation - Geobacillus thermocatenulatus
KEGG pathway gtm00627
Class: Metabolism > Xenobiotics biodegradation and metabolism
